Kdelr3
Organism: Mus musculus (translated from human by orthology)
Evidence: text mining, prediction, high-throughput screens or automatic expansion of pathway diagrams; not curated as such by hand
Identifier: Q8R1L4
Protein name: ER lumen protein-retaining receptor 3

Text-mined or predicted regulation:
- Transcription factors without a cited paper, each regulates transcription of Kdelr3: Ctcf [PAZAR, DoRothEA confidence D]; Egr1 [JASPAR, PAZAR, DoRothEA confidence C]